Reactions with no subsystem in Lachancea thermotolerans (part 4 of 18)
Subsystem of ecModel_batch_improved (Yeast-Species-GEMs, ec_Lachancea_thermotolerans_GEM), a genome-scale metabolic model of Lachancea thermotolerans. It holds 3504 reactions and 642 genes.

reaction | equation | compartment | EC | gene rule | PMID
diglyceride (1-18:0, 2-18:1) transport, cytoplasm-lipid particle | diglyceride (1-18:0, 2-18:1) [cytoplasm] -> diglyceride (1-18:0, 2-18:1) [lipid particle] | several | - | - | -
diglyceride (1-18:0, 2-18:1) transport, cytoplasm-lipid particle (reversible) | diglyceride (1-18:0, 2-18:1) [lipid particle] -> diglyceride (1-18:0, 2-18:1) [cytoplasm] | several | - | - | -
diglyceride (1-18:0, 2-18:1) transport, nucleus-cytoplasm (reversible) | diglyceride (1-18:0, 2-18:1) [cytoplasm] -> diglyceride (1-18:0, 2-18:1) [nucleus] | several | - | - | -
diglyceride (1-18:0, 2-18:1) transport, nucleus-cytoplasm | diglyceride (1-18:0, 2-18:1) [nucleus] -> diglyceride (1-18:0, 2-18:1) [cytoplasm] | several | - | - | -
inositolphosphotransferase (PI (1-18:1, 2-18:1) MIPC-A (C24)) | mannosylinositol phosphorylceramide A (C24) [Golgi] + 1-phosphatidyl-1D-myo-inositol (1-18:1, 2-18:1) [Golgi membrane] -> inositol phosphomannosylinositol phosphoceramide A (C24) [Golgi] + diglyceride (1-18:1, 2-18:1) [Golgi membrane] | several | 2.-.-.- | C5E2T6_LACTC | -
diglyceride (1-18:1, 2-18:1) transport, ER membrane-Golgi membrane (reversible) | diglyceride (1-18:1, 2-18:1) [Golgi membrane] -> diglyceride (1-18:1, 2-18:1) [endoplasmic reticulum membrane] | several | - | - | -
diglyceride (1-18:1, 2-18:1) transport, ER membrane-Golgi membrane | diglyceride (1-18:1, 2-18:1) [endoplasmic reticulum membrane] -> diglyceride (1-18:1, 2-18:1) [Golgi membrane] | several | - | - | -
diglyceride (1-18:1, 2-18:1) [endoplasmic reticulum membrane] SLIME rxn | diglyceride (1-18:1, 2-18:1) [endoplasmic reticulum membrane] -> 0.620998 diglyceride backbone [endoplasmic reticulum membrane] + 0.564934 C18:1 chain [cytoplasm] | several | - | - | -
diglyceride (1-18:1, 2-18:1) transport, cytoplasm-ER membrane (reversible) | diglyceride (1-18:1, 2-18:1) [endoplasmic reticulum membrane] -> diglyceride (1-18:1, 2-18:1) [cytoplasm] | several | - | - | -
diglyceride (1-18:1, 2-18:1) transport, cytoplasm-ER membrane | diglyceride (1-18:1, 2-18:1) [cytoplasm] -> diglyceride (1-18:1, 2-18:1) [endoplasmic reticulum membrane] | several | - | - | -
diglyceride (1-18:1, 2-18:1) transport, cytoplasm-lipid particle | diglyceride (1-18:1, 2-18:1) [cytoplasm] -> diglyceride (1-18:1, 2-18:1) [lipid particle] | several | - | - | -
diglyceride (1-18:1, 2-18:1) transport, cytoplasm-lipid particle (reversible) | diglyceride (1-18:1, 2-18:1) [lipid particle] -> diglyceride (1-18:1, 2-18:1) [cytoplasm] | several | - | - | -
diglyceride (1-18:1, 2-18:1) transport, nucleus-cytoplasm (reversible) | diglyceride (1-18:1, 2-18:1) [cytoplasm] -> diglyceride (1-18:1, 2-18:1) [nucleus] | several | - | - | -
diglyceride (1-18:1, 2-18:1) transport, nucleus-cytoplasm | diglyceride (1-18:1, 2-18:1) [nucleus] -> diglyceride (1-18:1, 2-18:1) [cytoplasm] | several | - | - | -
mannosylinositol phosphorylceramide A (C24) [Golgi] SLIME rxn | mannosylinositol phosphorylceramide A (C24) [Golgi] -> 1.05641 mannosylinositol phosphorylceramide backbone [Golgi] + 0.284483 C18:0 chain [cytoplasm] + 0.368644 C24:0 chain [cytoplasm] | several | - | - | -
mannosylinositol phosphorylceramide transport | mannosylinositol phosphorylceramide backbone [Golgi] -> mannosylinositol phosphorylceramide backbone [cytoplasm] | several | - | - | -
MIPC transport | mannosylinositol phosphorylceramide A (C24) [Golgi] -> mannosylinositol phosphorylceramide A (C24) [endoplasmic reticulum] | several | - | - | -
MIPC transport (reversible) | mannosylinositol phosphorylceramide A (C24) [endoplasmic reticulum] -> mannosylinositol phosphorylceramide A (C24) [Golgi] | several | - | - | -
MIPC synthase | GDP-alpha-D-mannose + inositol-P-ceramide A (C26) -> GDP + mannosylinositol phosphorylceramide A (C26) | Golgi | 2.-.-.-, 2.4.-.- | C5DEG8_LACTC and C5DIE8_LACTC | -
inositolphosphotransferase (PI (1-16:0, 2-16:1) MIPC-A (C26)) | mannosylinositol phosphorylceramide A (C26) [Golgi] + 1-phosphatidyl-1D-myo-inositol (1-16:0, 2-16:1) [Golgi membrane] -> inositol phosphomannosylinositol phosphoceramide A (C26) [Golgi] + diglyceride (1-16:0, 2-16:1) [Golgi membrane] | several | 2.-.-.- | C5E2T6_LACTC | -
inositol phosphomannosylinositol phosphoceramide A (C26) [Golgi] SLIME rxn | inositol phosphomannosylinositol phosphoceramide A (C26) [Golgi] -> 1.32658 inositol phosphomannosylinositol phosphoceramide backbone [Golgi] + 0.284483 C18:0 chain [cytoplasm] + 0.396698 C26:0 chain [cytoplasm] | several | - | - | -
M(IP)2C transport | inositol phosphomannosylinositol phosphoceramide A (C26) [Golgi] -> inositol phosphomannosylinositol phosphoceramide A (C26) [endoplasmic reticulum] | several | - | - | -
M(IP)2C transport (reversible) | inositol phosphomannosylinositol phosphoceramide A (C26) [endoplasmic reticulum] -> inositol phosphomannosylinositol phosphoceramide A (C26) [Golgi] | several | - | - | -
inositolphosphotransferase (PI (1-16:1, 2-16:1) MIPC-A (C26)) | mannosylinositol phosphorylceramide A (C26) [Golgi] + 1-phosphatidyl-1D-myo-inositol (1-16:1, 2-16:1) [Golgi membrane] -> inositol phosphomannosylinositol phosphoceramide A (C26) [Golgi] + diglyceride (1-16:1, 2-16:1) [Golgi membrane] | several | 2.-.-.- | C5E2T6_LACTC | -
inositolphosphotransferase (PI (1-18:0, 2-16:1) MIPC-A (C26)) | mannosylinositol phosphorylceramide A (C26) [Golgi] + 1-phosphatidyl-1D-myo-inositol (1-18:0, 2-16:1) [Golgi membrane] -> inositol phosphomannosylinositol phosphoceramide A (C26) [Golgi] + diglyceride (1-18:0, 2-16:1) [Golgi membrane] | several | 2.-.-.- | C5E2T6_LACTC | -
inositolphosphotransferase (PI (1-18:1, 2-16:1) MIPC-A (C26)) | mannosylinositol phosphorylceramide A (C26) [Golgi] + 1-phosphatidyl-1D-myo-inositol (1-18:1, 2-16:1) [Golgi membrane] -> inositol phosphomannosylinositol phosphoceramide A (C26) [Golgi] + diglyceride (1-18:1, 2-16:1) [Golgi membrane] | several | 2.-.-.- | C5E2T6_LACTC | -
inositolphosphotransferase (PI (1-16:0, 2-18:1) MIPC-A (C26)) | mannosylinositol phosphorylceramide A (C26) [Golgi] + 1-phosphatidyl-1D-myo-inositol (1-16:0, 2-18:1) [Golgi membrane] -> inositol phosphomannosylinositol phosphoceramide A (C26) [Golgi] + diglyceride (1-16:0, 2-18:1) [Golgi membrane] | several | 2.-.-.- | C5E2T6_LACTC | -
inositolphosphotransferase (PI (1-16:1, 2-18:1) MIPC-A (C26)) | mannosylinositol phosphorylceramide A (C26) [Golgi] + 1-phosphatidyl-1D-myo-inositol (1-16:1, 2-18:1) [Golgi membrane] -> inositol phosphomannosylinositol phosphoceramide A (C26) [Golgi] + diglyceride (1-16:1, 2-18:1) [Golgi membrane] | several | 2.-.-.- | C5E2T6_LACTC | -
inositolphosphotransferase (PI (1-18:0, 2-18:1) MIPC-A (C26)) | mannosylinositol phosphorylceramide A (C26) [Golgi] + 1-phosphatidyl-1D-myo-inositol (1-18:0, 2-18:1) [Golgi membrane] -> inositol phosphomannosylinositol phosphoceramide A (C26) [Golgi] + diglyceride (1-18:0, 2-18:1) [Golgi membrane] | several | 2.-.-.- | C5E2T6_LACTC | -
inositolphosphotransferase (PI (1-18:1, 2-18:1) MIPC-A (C26)) | mannosylinositol phosphorylceramide A (C26) [Golgi] + 1-phosphatidyl-1D-myo-inositol (1-18:1, 2-18:1) [Golgi membrane] -> inositol phosphomannosylinositol phosphoceramide A (C26) [Golgi] + diglyceride (1-18:1, 2-18:1) [Golgi membrane] | several | 2.-.-.- | C5E2T6_LACTC | -
mannosylinositol phosphorylceramide A (C26) [Golgi] SLIME rxn | mannosylinositol phosphorylceramide A (C26) [Golgi] -> 1.08446 mannosylinositol phosphorylceramide backbone [Golgi] + 0.284483 C18:0 chain [cytoplasm] + 0.396698 C26:0 chain [cytoplasm] | several | - | - | -
MIPC transport | mannosylinositol phosphorylceramide A (C26) [Golgi] -> mannosylinositol phosphorylceramide A (C26) [endoplasmic reticulum] | several | - | - | -
MIPC transport (reversible) | mannosylinositol phosphorylceramide A (C26) [endoplasmic reticulum] -> mannosylinositol phosphorylceramide A (C26) [Golgi] | several | - | - | -
MIPC synthase | GDP-alpha-D-mannose + inositol-P-ceramide B' (C24) -> GDP + mannosylinositol phosphorylceramide B' (C24) | Golgi | 2.-.-.-, 2.4.-.- | C5DEG8_LACTC and C5DIE8_LACTC | -
inositolphosphotransferase (PI (1-16:0, 2-16:1) MIPC-B' (C24)) | mannosylinositol phosphorylceramide B' (C24) [Golgi] + 1-phosphatidyl-1D-myo-inositol (1-16:0, 2-16:1) [Golgi membrane] -> inositol phosphomannosylinositol phosphoceramide B' (C24) [Golgi] + diglyceride (1-16:0, 2-16:1) [Golgi membrane] | several | 2.-.-.- | C5E2T6_LACTC | -
inositol phosphomannosylinositol phosphoceramide B' (C24) [Golgi] SLIME rxn | inositol phosphomannosylinositol phosphoceramide B' (C24) [Golgi] -> 1.31453 inositol phosphomannosylinositol phosphoceramide backbone [Golgi] + 0.284483 C18:0 chain [cytoplasm] + 0.368644 C24:0 chain [cytoplasm] | several | - | - | -
M(IP)2C transport | inositol phosphomannosylinositol phosphoceramide B' (C24) [Golgi] -> inositol phosphomannosylinositol phosphoceramide B' (C24) [endoplasmic reticulum] | several | - | - | -
M(IP)2C transport (reversible) | inositol phosphomannosylinositol phosphoceramide B' (C24) [endoplasmic reticulum] -> inositol phosphomannosylinositol phosphoceramide B' (C24) [Golgi] | several | - | - | -
inositolphosphotransferase (PI (1-16:1, 2-16:1) MIPC-B' (C24)) | mannosylinositol phosphorylceramide B' (C24) [Golgi] + 1-phosphatidyl-1D-myo-inositol (1-16:1, 2-16:1) [Golgi membrane] -> inositol phosphomannosylinositol phosphoceramide B' (C24) [Golgi] + diglyceride (1-16:1, 2-16:1) [Golgi membrane] | several | 2.-.-.- | C5E2T6_LACTC | -
inositolphosphotransferase (PI (1-18:0, 2-16:1) MIPC-B' (C24)) | mannosylinositol phosphorylceramide B' (C24) [Golgi] + 1-phosphatidyl-1D-myo-inositol (1-18:0, 2-16:1) [Golgi membrane] -> inositol phosphomannosylinositol phosphoceramide B' (C24) [Golgi] + diglyceride (1-18:0, 2-16:1) [Golgi membrane] | several | 2.-.-.- | C5E2T6_LACTC | -
inositolphosphotransferase (PI (1-18:1, 2-16:1) MIPC-B' (C24)) | mannosylinositol phosphorylceramide B' (C24) [Golgi] + 1-phosphatidyl-1D-myo-inositol (1-18:1, 2-16:1) [Golgi membrane] -> inositol phosphomannosylinositol phosphoceramide B' (C24) [Golgi] + diglyceride (1-18:1, 2-16:1) [Golgi membrane] | several | 2.-.-.- | C5E2T6_LACTC | -
inositolphosphotransferase (PI (1-16:0, 2-18:1) MIPC-B' (C24)) | mannosylinositol phosphorylceramide B' (C24) [Golgi] + 1-phosphatidyl-1D-myo-inositol (1-16:0, 2-18:1) [Golgi membrane] -> inositol phosphomannosylinositol phosphoceramide B' (C24) [Golgi] + diglyceride (1-16:0, 2-18:1) [Golgi membrane] | several | 2.-.-.- | C5E2T6_LACTC | -
inositolphosphotransferase (PI (1-16:1, 2-18:1) MIPC-B' (C24)) | mannosylinositol phosphorylceramide B' (C24) [Golgi] + 1-phosphatidyl-1D-myo-inositol (1-16:1, 2-18:1) [Golgi membrane] -> inositol phosphomannosylinositol phosphoceramide B' (C24) [Golgi] + diglyceride (1-16:1, 2-18:1) [Golgi membrane] | several | 2.-.-.- | C5E2T6_LACTC | -
inositolphosphotransferase (PI (1-18:0, 2-18:1) MIPC-B' (C24)) | mannosylinositol phosphorylceramide B' (C24) [Golgi] + 1-phosphatidyl-1D-myo-inositol (1-18:0, 2-18:1) [Golgi membrane] -> inositol phosphomannosylinositol phosphoceramide B' (C24) [Golgi] + diglyceride (1-18:0, 2-18:1) [Golgi membrane] | several | 2.-.-.- | C5E2T6_LACTC | -
inositolphosphotransferase (PI (1-18:1, 2-18:1) MIPC-B' (C24)) | mannosylinositol phosphorylceramide B' (C24) [Golgi] + 1-phosphatidyl-1D-myo-inositol (1-18:1, 2-18:1) [Golgi membrane] -> inositol phosphomannosylinositol phosphoceramide B' (C24) [Golgi] + diglyceride (1-18:1, 2-18:1) [Golgi membrane] | several | 2.-.-.- | C5E2T6_LACTC | -
mannosylinositol phosphorylceramide B' (C24) [Golgi] SLIME rxn | mannosylinositol phosphorylceramide B' (C24) [Golgi] -> 1.07241 mannosylinositol phosphorylceramide backbone [Golgi] + 0.284483 C18:0 chain [cytoplasm] + 0.368644 C24:0 chain [cytoplasm] | several | - | - | -
MIPC transport | mannosylinositol phosphorylceramide B' (C24) [Golgi] -> mannosylinositol phosphorylceramide B' (C24) [endoplasmic reticulum] | several | - | - | -
MIPC transport (reversible) | mannosylinositol phosphorylceramide B' (C24) [endoplasmic reticulum] -> mannosylinositol phosphorylceramide B' (C24) [Golgi] | several | - | - | -
MIPC synthase | GDP-alpha-D-mannose + inositol-P-ceramide B' (C26) -> GDP + mannosylinositol phosphorylceramide B' (C26) | Golgi | 2.-.-.-, 2.4.-.- | C5DEG8_LACTC and C5DIE8_LACTC | -
inositolphosphotransferase (PI (1-16:0, 2-16:1) MIPC-B' (C26)) | mannosylinositol phosphorylceramide B' (C26) [Golgi] + 1-phosphatidyl-1D-myo-inositol (1-16:0, 2-16:1) [Golgi membrane] -> inositol phosphomannosylinositol phosphoceramide B' (C26) [Golgi] + diglyceride (1-16:0, 2-16:1) [Golgi membrane] | several | 2.-.-.- | C5E2T6_LACTC | -
inositol phosphomannosylinositol phosphoceramide B' (C26) [Golgi] SLIME rxn | inositol phosphomannosylinositol phosphoceramide B' (C26) [Golgi] -> 1.34258 inositol phosphomannosylinositol phosphoceramide backbone [Golgi] + 0.284483 C18:0 chain [cytoplasm] + 0.396698 C26:0 chain [cytoplasm] | several | - | - | -
M(IP)2C transport | inositol phosphomannosylinositol phosphoceramide B' (C26) [Golgi] -> inositol phosphomannosylinositol phosphoceramide B' (C26) [endoplasmic reticulum] | several | - | - | -
M(IP)2C transport (reversible) | inositol phosphomannosylinositol phosphoceramide B' (C26) [endoplasmic reticulum] -> inositol phosphomannosylinositol phosphoceramide B' (C26) [Golgi] | several | - | - | -
inositolphosphotransferase (PI (1-16:1, 2-16:1) MIPC-B' (C26)) | mannosylinositol phosphorylceramide B' (C26) [Golgi] + 1-phosphatidyl-1D-myo-inositol (1-16:1, 2-16:1) [Golgi membrane] -> inositol phosphomannosylinositol phosphoceramide B' (C26) [Golgi] + diglyceride (1-16:1, 2-16:1) [Golgi membrane] | several | 2.-.-.- | C5E2T6_LACTC | -
inositolphosphotransferase (PI (1-18:0, 2-16:1) MIPC-B' (C26)) | mannosylinositol phosphorylceramide B' (C26) [Golgi] + 1-phosphatidyl-1D-myo-inositol (1-18:0, 2-16:1) [Golgi membrane] -> inositol phosphomannosylinositol phosphoceramide B' (C26) [Golgi] + diglyceride (1-18:0, 2-16:1) [Golgi membrane] | several | 2.-.-.- | C5E2T6_LACTC | -
inositolphosphotransferase (PI (1-18:1, 2-16:1) MIPC-B' (C26)) | mannosylinositol phosphorylceramide B' (C26) [Golgi] + 1-phosphatidyl-1D-myo-inositol (1-18:1, 2-16:1) [Golgi membrane] -> inositol phosphomannosylinositol phosphoceramide B' (C26) [Golgi] + diglyceride (1-18:1, 2-16:1) [Golgi membrane] | several | 2.-.-.- | C5E2T6_LACTC | -
inositolphosphotransferase (PI (1-16:0, 2-18:1) MIPC-B' (C26)) | mannosylinositol phosphorylceramide B' (C26) [Golgi] + 1-phosphatidyl-1D-myo-inositol (1-16:0, 2-18:1) [Golgi membrane] -> inositol phosphomannosylinositol phosphoceramide B' (C26) [Golgi] + diglyceride (1-16:0, 2-18:1) [Golgi membrane] | several | 2.-.-.- | C5E2T6_LACTC | -
inositolphosphotransferase (PI (1-16:1, 2-18:1) MIPC-B' (C26)) | mannosylinositol phosphorylceramide B' (C26) [Golgi] + 1-phosphatidyl-1D-myo-inositol (1-16:1, 2-18:1) [Golgi membrane] -> inositol phosphomannosylinositol phosphoceramide B' (C26) [Golgi] + diglyceride (1-16:1, 2-18:1) [Golgi membrane] | several | 2.-.-.- | C5E2T6_LACTC | -
inositolphosphotransferase (PI (1-18:0, 2-18:1) MIPC-B' (C26)) | mannosylinositol phosphorylceramide B' (C26) [Golgi] + 1-phosphatidyl-1D-myo-inositol (1-18:0, 2-18:1) [Golgi membrane] -> inositol phosphomannosylinositol phosphoceramide B' (C26) [Golgi] + diglyceride (1-18:0, 2-18:1) [Golgi membrane] | several | 2.-.-.- | C5E2T6_LACTC | -
inositolphosphotransferase (PI (1-18:1, 2-18:1) MIPC-B' (C26)) | mannosylinositol phosphorylceramide B' (C26) [Golgi] + 1-phosphatidyl-1D-myo-inositol (1-18:1, 2-18:1) [Golgi membrane] -> inositol phosphomannosylinositol phosphoceramide B' (C26) [Golgi] + diglyceride (1-18:1, 2-18:1) [Golgi membrane] | several | 2.-.-.- | C5E2T6_LACTC | -
mannosylinositol phosphorylceramide B' (C26) [Golgi] SLIME rxn | mannosylinositol phosphorylceramide B' (C26) [Golgi] -> 1.10046 mannosylinositol phosphorylceramide backbone [Golgi] + 0.284483 C18:0 chain [cytoplasm] + 0.396698 C26:0 chain [cytoplasm] | several | - | - | -
MIPC transport | mannosylinositol phosphorylceramide B' (C26) [Golgi] -> mannosylinositol phosphorylceramide B' (C26) [endoplasmic reticulum] | several | - | - | -
MIPC transport (reversible) | mannosylinositol phosphorylceramide B' (C26) [endoplasmic reticulum] -> mannosylinositol phosphorylceramide B' (C26) [Golgi] | several | - | - | -
MIPC synthase | GDP-alpha-D-mannose + inositol-P-ceramide B (C24) -> GDP + mannosylinositol phosphorylceramide B (C24) | Golgi | 2.-.-.-, 2.4.-.- | C5DEG8_LACTC and C5DIE8_LACTC | -
inositolphosphotransferase (PI (1-16:0, 2-16:1) MIPC-B (C24)) | mannosylinositol phosphorylceramide B (C24) [Golgi] + 1-phosphatidyl-1D-myo-inositol (1-16:0, 2-16:1) [Golgi membrane] -> inositol phosphomannosylinositol phosphoceramide B (C24) [Golgi] + diglyceride (1-16:0, 2-16:1) [Golgi membrane] | several | 2.-.-.- | C5E2T6_LACTC | -
inositol phosphomannosylinositol phosphoceramide B (C24) [Golgi] SLIME rxn | inositol phosphomannosylinositol phosphoceramide B (C24) [Golgi] -> 1.31453 inositol phosphomannosylinositol phosphoceramide backbone [Golgi] + 0.284483 C18:0 chain [cytoplasm] + 0.368644 C24:0 chain [cytoplasm] | several | - | - | -
M(IP)2C transport | inositol phosphomannosylinositol phosphoceramide B (C24) [Golgi] -> inositol phosphomannosylinositol phosphoceramide B (C24) [endoplasmic reticulum] | several | - | - | -
M(IP)2C transport (reversible) | inositol phosphomannosylinositol phosphoceramide B (C24) [endoplasmic reticulum] -> inositol phosphomannosylinositol phosphoceramide B (C24) [Golgi] | several | - | - | -
inositolphosphotransferase (PI (1-16:1, 2-16:1) MIPC-B (C24)) | mannosylinositol phosphorylceramide B (C24) [Golgi] + 1-phosphatidyl-1D-myo-inositol (1-16:1, 2-16:1) [Golgi membrane] -> inositol phosphomannosylinositol phosphoceramide B (C24) [Golgi] + diglyceride (1-16:1, 2-16:1) [Golgi membrane] | several | 2.-.-.- | C5E2T6_LACTC | -
inositolphosphotransferase (PI (1-18:0, 2-16:1) MIPC-B (C24)) | mannosylinositol phosphorylceramide B (C24) [Golgi] + 1-phosphatidyl-1D-myo-inositol (1-18:0, 2-16:1) [Golgi membrane] -> inositol phosphomannosylinositol phosphoceramide B (C24) [Golgi] + diglyceride (1-18:0, 2-16:1) [Golgi membrane] | several | 2.-.-.- | C5E2T6_LACTC | -
inositolphosphotransferase (PI (1-18:1, 2-16:1) MIPC-B (C24)) | mannosylinositol phosphorylceramide B (C24) [Golgi] + 1-phosphatidyl-1D-myo-inositol (1-18:1, 2-16:1) [Golgi membrane] -> inositol phosphomannosylinositol phosphoceramide B (C24) [Golgi] + diglyceride (1-18:1, 2-16:1) [Golgi membrane] | several | 2.-.-.- | C5E2T6_LACTC | -
inositolphosphotransferase (PI (1-16:0, 2-18:1) MIPC-B (C24)) | mannosylinositol phosphorylceramide B (C24) [Golgi] + 1-phosphatidyl-1D-myo-inositol (1-16:0, 2-18:1) [Golgi membrane] -> inositol phosphomannosylinositol phosphoceramide B (C24) [Golgi] + diglyceride (1-16:0, 2-18:1) [Golgi membrane] | several | 2.-.-.- | C5E2T6_LACTC | -
inositolphosphotransferase (PI (1-16:1, 2-18:1) MIPC-B (C24)) | mannosylinositol phosphorylceramide B (C24) [Golgi] + 1-phosphatidyl-1D-myo-inositol (1-16:1, 2-18:1) [Golgi membrane] -> inositol phosphomannosylinositol phosphoceramide B (C24) [Golgi] + diglyceride (1-16:1, 2-18:1) [Golgi membrane] | several | 2.-.-.- | C5E2T6_LACTC | -
inositolphosphotransferase (PI (1-18:0, 2-18:1) MIPC-B (C24)) | mannosylinositol phosphorylceramide B (C24) [Golgi] + 1-phosphatidyl-1D-myo-inositol (1-18:0, 2-18:1) [Golgi membrane] -> inositol phosphomannosylinositol phosphoceramide B (C24) [Golgi] + diglyceride (1-18:0, 2-18:1) [Golgi membrane] | several | 2.-.-.- | C5E2T6_LACTC | -
inositolphosphotransferase (PI (1-18:1, 2-18:1) MIPC-B (C24)) | mannosylinositol phosphorylceramide B (C24) [Golgi] + 1-phosphatidyl-1D-myo-inositol (1-18:1, 2-18:1) [Golgi membrane] -> inositol phosphomannosylinositol phosphoceramide B (C24) [Golgi] + diglyceride (1-18:1, 2-18:1) [Golgi membrane] | several | 2.-.-.- | C5E2T6_LACTC | -
mannosylinositol phosphorylceramide B (C24) [Golgi] SLIME rxn | mannosylinositol phosphorylceramide B (C24) [Golgi] -> 1.07241 mannosylinositol phosphorylceramide backbone [Golgi] + 0.284483 C18:0 chain [cytoplasm] + 0.368644 C24:0 chain [cytoplasm] | several | - | - | -
MIPC transport | mannosylinositol phosphorylceramide B (C24) [Golgi] -> mannosylinositol phosphorylceramide B (C24) [endoplasmic reticulum] | several | - | - | -
MIPC transport (reversible) | mannosylinositol phosphorylceramide B (C24) [endoplasmic reticulum] -> mannosylinositol phosphorylceramide B (C24) [Golgi] | several | - | - | -
MIPC synthase | GDP-alpha-D-mannose + inositol-P-ceramide B (C26) -> GDP + mannosylinositol phosphorylceramide B (C26) | Golgi | 2.-.-.-, 2.4.-.- | C5DEG8_LACTC and C5DIE8_LACTC | -
inositolphosphotransferase (PI (1-16:0, 2-16:1) MIPC-B (C26)) | mannosylinositol phosphorylceramide B (C26) [Golgi] + 1-phosphatidyl-1D-myo-inositol (1-16:0, 2-16:1) [Golgi membrane] -> inositol phosphomannosylinositol phosphoceramide B (C26) [Golgi] + diglyceride (1-16:0, 2-16:1) [Golgi membrane] | several | 2.-.-.- | C5E2T6_LACTC | -
inositol phosphomannosylinositol phosphoceramide B (C26) [Golgi] SLIME rxn | inositol phosphomannosylinositol phosphoceramide B (C26) [Golgi] -> 1.34258 inositol phosphomannosylinositol phosphoceramide backbone [Golgi] + 0.284483 C18:0 chain [cytoplasm] + 0.396698 C26:0 chain [cytoplasm] | several | - | - | -
M(IP)2C transport | inositol phosphomannosylinositol phosphoceramide B (C26) [Golgi] -> inositol phosphomannosylinositol phosphoceramide B (C26) [endoplasmic reticulum] | several | - | - | -
M(IP)2C transport (reversible) | inositol phosphomannosylinositol phosphoceramide B (C26) [endoplasmic reticulum] -> inositol phosphomannosylinositol phosphoceramide B (C26) [Golgi] | several | - | - | -
inositolphosphotransferase (PI (1-16:1, 2-16:1) MIPC-B (C26)) | mannosylinositol phosphorylceramide B (C26) [Golgi] + 1-phosphatidyl-1D-myo-inositol (1-16:1, 2-16:1) [Golgi membrane] -> inositol phosphomannosylinositol phosphoceramide B (C26) [Golgi] + diglyceride (1-16:1, 2-16:1) [Golgi membrane] | several | 2.-.-.- | C5E2T6_LACTC | -
inositolphosphotransferase (PI (1-18:0, 2-16:1) MIPC-B (C26)) | mannosylinositol phosphorylceramide B (C26) [Golgi] + 1-phosphatidyl-1D-myo-inositol (1-18:0, 2-16:1) [Golgi membrane] -> inositol phosphomannosylinositol phosphoceramide B (C26) [Golgi] + diglyceride (1-18:0, 2-16:1) [Golgi membrane] | several | 2.-.-.- | C5E2T6_LACTC | -
inositolphosphotransferase (PI (1-18:1, 2-16:1) MIPC-B (C26)) | mannosylinositol phosphorylceramide B (C26) [Golgi] + 1-phosphatidyl-1D-myo-inositol (1-18:1, 2-16:1) [Golgi membrane] -> inositol phosphomannosylinositol phosphoceramide B (C26) [Golgi] + diglyceride (1-18:1, 2-16:1) [Golgi membrane] | several | 2.-.-.- | C5E2T6_LACTC | -
inositolphosphotransferase (PI (1-16:0, 2-18:1) MIPC-B (C26)) | mannosylinositol phosphorylceramide B (C26) [Golgi] + 1-phosphatidyl-1D-myo-inositol (1-16:0, 2-18:1) [Golgi membrane] -> inositol phosphomannosylinositol phosphoceramide B (C26) [Golgi] + diglyceride (1-16:0, 2-18:1) [Golgi membrane] | several | 2.-.-.- | C5E2T6_LACTC | -
inositolphosphotransferase (PI (1-16:1, 2-18:1) MIPC-B (C26)) | mannosylinositol phosphorylceramide B (C26) [Golgi] + 1-phosphatidyl-1D-myo-inositol (1-16:1, 2-18:1) [Golgi membrane] -> inositol phosphomannosylinositol phosphoceramide B (C26) [Golgi] + diglyceride (1-16:1, 2-18:1) [Golgi membrane] | several | 2.-.-.- | C5E2T6_LACTC | -
inositolphosphotransferase (PI (1-18:0, 2-18:1) MIPC-B (C26)) | mannosylinositol phosphorylceramide B (C26) [Golgi] + 1-phosphatidyl-1D-myo-inositol (1-18:0, 2-18:1) [Golgi membrane] -> inositol phosphomannosylinositol phosphoceramide B (C26) [Golgi] + diglyceride (1-18:0, 2-18:1) [Golgi membrane] | several | 2.-.-.- | C5E2T6_LACTC | -
inositolphosphotransferase (PI (1-18:1, 2-18:1) MIPC-B (C26)) | mannosylinositol phosphorylceramide B (C26) [Golgi] + 1-phosphatidyl-1D-myo-inositol (1-18:1, 2-18:1) [Golgi membrane] -> inositol phosphomannosylinositol phosphoceramide B (C26) [Golgi] + diglyceride (1-18:1, 2-18:1) [Golgi membrane] | several | 2.-.-.- | C5E2T6_LACTC | -
mannosylinositol phosphorylceramide B (C26) [Golgi] SLIME rxn | mannosylinositol phosphorylceramide B (C26) [Golgi] -> 1.10046 mannosylinositol phosphorylceramide backbone [Golgi] + 0.284483 C18:0 chain [cytoplasm] + 0.396698 C26:0 chain [cytoplasm] | several | - | - | -
MIPC transport | mannosylinositol phosphorylceramide B (C26) [Golgi] -> mannosylinositol phosphorylceramide B (C26) [endoplasmic reticulum] | several | - | - | -
MIPC transport (reversible) | mannosylinositol phosphorylceramide B (C26) [endoplasmic reticulum] -> mannosylinositol phosphorylceramide B (C26) [Golgi] | several | - | - | -
MIPC synthase | GDP-alpha-D-mannose + inositol-P-ceramide C (C24) -> GDP + mannosylinositol phosphorylceramide C (C24) | Golgi | 2.-.-.-, 2.4.-.- | C5DEG8_LACTC and C5DIE8_LACTC | -
inositolphosphotransferase (PI (1-16:0, 2-16:1) MIPC-C (C24)) | mannosylinositol phosphorylceramide C (C24) [Golgi] + 1-phosphatidyl-1D-myo-inositol (1-16:0, 2-16:1) [Golgi membrane] -> inositol phosphomannosylinositol phosphoceramide C (C24) [Golgi] + diglyceride (1-16:0, 2-16:1) [Golgi membrane] | several | 2.-.-.- | C5E2T6_LACTC | -
inositol phosphomannosylinositol phosphoceramide C (C24) [Golgi] SLIME rxn | inositol phosphomannosylinositol phosphoceramide C (C24) [Golgi] -> 1.33053 inositol phosphomannosylinositol phosphoceramide backbone [Golgi] + 0.284483 C18:0 chain [cytoplasm] + 0.368644 C24:0 chain [cytoplasm] | several | - | - | -
M(IP)2C transport | inositol phosphomannosylinositol phosphoceramide C (C24) [Golgi] -> inositol phosphomannosylinositol phosphoceramide C (C24) [endoplasmic reticulum] | several | - | - | -
M(IP)2C transport (reversible) | inositol phosphomannosylinositol phosphoceramide C (C24) [endoplasmic reticulum] -> inositol phosphomannosylinositol phosphoceramide C (C24) [Golgi] | several | - | - | -
inositolphosphotransferase (PI (1-16:1, 2-16:1) MIPC-C (C24)) | mannosylinositol phosphorylceramide C (C24) [Golgi] + 1-phosphatidyl-1D-myo-inositol (1-16:1, 2-16:1) [Golgi membrane] -> inositol phosphomannosylinositol phosphoceramide C (C24) [Golgi] + diglyceride (1-16:1, 2-16:1) [Golgi membrane] | several | 2.-.-.- | C5E2T6_LACTC | -
inositolphosphotransferase (PI (1-18:0, 2-16:1) MIPC-C (C24)) | mannosylinositol phosphorylceramide C (C24) [Golgi] + 1-phosphatidyl-1D-myo-inositol (1-18:0, 2-16:1) [Golgi membrane] -> inositol phosphomannosylinositol phosphoceramide C (C24) [Golgi] + diglyceride (1-18:0, 2-16:1) [Golgi membrane] | several | 2.-.-.- | C5E2T6_LACTC | -
inositolphosphotransferase (PI (1-18:1, 2-16:1) MIPC-C (C24)) | mannosylinositol phosphorylceramide C (C24) [Golgi] + 1-phosphatidyl-1D-myo-inositol (1-18:1, 2-16:1) [Golgi membrane] -> inositol phosphomannosylinositol phosphoceramide C (C24) [Golgi] + diglyceride (1-18:1, 2-16:1) [Golgi membrane] | several | 2.-.-.- | C5E2T6_LACTC | -
inositolphosphotransferase (PI (1-16:0, 2-18:1) MIPC-C (C24)) | mannosylinositol phosphorylceramide C (C24) [Golgi] + 1-phosphatidyl-1D-myo-inositol (1-16:0, 2-18:1) [Golgi membrane] -> inositol phosphomannosylinositol phosphoceramide C (C24) [Golgi] + diglyceride (1-16:0, 2-18:1) [Golgi membrane] | several | 2.-.-.- | C5E2T6_LACTC | -
inositolphosphotransferase (PI (1-16:1, 2-18:1) MIPC-C (C24)) | mannosylinositol phosphorylceramide C (C24) [Golgi] + 1-phosphatidyl-1D-myo-inositol (1-16:1, 2-18:1) [Golgi membrane] -> inositol phosphomannosylinositol phosphoceramide C (C24) [Golgi] + diglyceride (1-16:1, 2-18:1) [Golgi membrane] | several | 2.-.-.- | C5E2T6_LACTC | -
inositolphosphotransferase (PI (1-18:0, 2-18:1) MIPC-C (C24)) | mannosylinositol phosphorylceramide C (C24) [Golgi] + 1-phosphatidyl-1D-myo-inositol (1-18:0, 2-18:1) [Golgi membrane] -> inositol phosphomannosylinositol phosphoceramide C (C24) [Golgi] + diglyceride (1-18:0, 2-18:1) [Golgi membrane] | several | 2.-.-.- | C5E2T6_LACTC | -
inositolphosphotransferase (PI (1-18:1, 2-18:1) MIPC-C (C24)) | mannosylinositol phosphorylceramide C (C24) [Golgi] + 1-phosphatidyl-1D-myo-inositol (1-18:1, 2-18:1) [Golgi membrane] -> inositol phosphomannosylinositol phosphoceramide C (C24) [Golgi] + diglyceride (1-18:1, 2-18:1) [Golgi membrane] | several | 2.-.-.- | C5E2T6_LACTC | -
mannosylinositol phosphorylceramide C (C24) [Golgi] SLIME rxn | mannosylinositol phosphorylceramide C (C24) [Golgi] -> 1.08841 mannosylinositol phosphorylceramide backbone [Golgi] + 0.284483 C18:0 chain [cytoplasm] + 0.368644 C24:0 chain [cytoplasm] | several | - | - | -
MIPC transport | mannosylinositol phosphorylceramide C (C24) [Golgi] -> mannosylinositol phosphorylceramide C (C24) [endoplasmic reticulum] | several | - | - | -
MIPC transport (reversible) | mannosylinositol phosphorylceramide C (C24) [endoplasmic reticulum] -> mannosylinositol phosphorylceramide C (C24) [Golgi] | several | - | - | -
MIPC synthase | GDP-alpha-D-mannose + inositol-P-ceramide C (C26) -> GDP + mannosylinositol phosphorylceramide C (C26) | Golgi | 2.-.-.-, 2.4.-.- | C5DEG8_LACTC and C5DIE8_LACTC | -
inositolphosphotransferase (PI (1-16:0, 2-16:1) MIPC-C (C26)) | mannosylinositol phosphorylceramide C (C26) [Golgi] + 1-phosphatidyl-1D-myo-inositol (1-16:0, 2-16:1) [Golgi membrane] -> inositol phosphomannosylinositol phosphoceramide C (C26) [Golgi] + diglyceride (1-16:0, 2-16:1) [Golgi membrane] | several | 2.-.-.- | C5E2T6_LACTC | -
inositol phosphomannosylinositol phosphoceramide C (C26) [Golgi] SLIME rxn | inositol phosphomannosylinositol phosphoceramide C (C26) [Golgi] -> 1.35858 inositol phosphomannosylinositol phosphoceramide backbone [Golgi] + 0.284483 C18:0 chain [cytoplasm] + 0.396698 C26:0 chain [cytoplasm] | several | - | - | -
M(IP)2C transport | inositol phosphomannosylinositol phosphoceramide C (C26) [Golgi] -> inositol phosphomannosylinositol phosphoceramide C (C26) [endoplasmic reticulum] | several | - | - | -
M(IP)2C transport (reversible) | inositol phosphomannosylinositol phosphoceramide C (C26) [endoplasmic reticulum] -> inositol phosphomannosylinositol phosphoceramide C (C26) [Golgi] | several | - | - | -
inositolphosphotransferase (PI (1-16:1, 2-16:1) MIPC-C (C26)) | mannosylinositol phosphorylceramide C (C26) [Golgi] + 1-phosphatidyl-1D-myo-inositol (1-16:1, 2-16:1) [Golgi membrane] -> inositol phosphomannosylinositol phosphoceramide C (C26) [Golgi] + diglyceride (1-16:1, 2-16:1) [Golgi membrane] | several | 2.-.-.- | C5E2T6_LACTC | -
inositolphosphotransferase (PI (1-18:0, 2-16:1) MIPC-C (C26)) | mannosylinositol phosphorylceramide C (C26) [Golgi] + 1-phosphatidyl-1D-myo-inositol (1-18:0, 2-16:1) [Golgi membrane] -> inositol phosphomannosylinositol phosphoceramide C (C26) [Golgi] + diglyceride (1-18:0, 2-16:1) [Golgi membrane] | several | 2.-.-.- | C5E2T6_LACTC | -
inositolphosphotransferase (PI (1-18:1, 2-16:1) MIPC-C (C26)) | mannosylinositol phosphorylceramide C (C26) [Golgi] + 1-phosphatidyl-1D-myo-inositol (1-18:1, 2-16:1) [Golgi membrane] -> inositol phosphomannosylinositol phosphoceramide C (C26) [Golgi] + diglyceride (1-18:1, 2-16:1) [Golgi membrane] | several | 2.-.-.- | C5E2T6_LACTC | -
inositolphosphotransferase (PI (1-16:0, 2-18:1) MIPC-C (C26)) | mannosylinositol phosphorylceramide C (C26) [Golgi] + 1-phosphatidyl-1D-myo-inositol (1-16:0, 2-18:1) [Golgi membrane] -> inositol phosphomannosylinositol phosphoceramide C (C26) [Golgi] + diglyceride (1-16:0, 2-18:1) [Golgi membrane] | several | 2.-.-.- | C5E2T6_LACTC | -
inositolphosphotransferase (PI (1-16:1, 2-18:1) MIPC-C (C26)) | mannosylinositol phosphorylceramide C (C26) [Golgi] + 1-phosphatidyl-1D-myo-inositol (1-16:1, 2-18:1) [Golgi membrane] -> inositol phosphomannosylinositol phosphoceramide C (C26) [Golgi] + diglyceride (1-16:1, 2-18:1) [Golgi membrane] | several | 2.-.-.- | C5E2T6_LACTC | -
inositolphosphotransferase (PI (1-18:0, 2-18:1) MIPC-C (C26)) | mannosylinositol phosphorylceramide C (C26) [Golgi] + 1-phosphatidyl-1D-myo-inositol (1-18:0, 2-18:1) [Golgi membrane] -> inositol phosphomannosylinositol phosphoceramide C (C26) [Golgi] + diglyceride (1-18:0, 2-18:1) [Golgi membrane] | several | 2.-.-.- | C5E2T6_LACTC | -
inositolphosphotransferase (PI (1-18:1, 2-18:1) MIPC-C (C26)) | mannosylinositol phosphorylceramide C (C26) [Golgi] + 1-phosphatidyl-1D-myo-inositol (1-18:1, 2-18:1) [Golgi membrane] -> inositol phosphomannosylinositol phosphoceramide C (C26) [Golgi] + diglyceride (1-18:1, 2-18:1) [Golgi membrane] | several | 2.-.-.- | C5E2T6_LACTC | -
mannosylinositol phosphorylceramide C (C26) [Golgi] SLIME rxn | mannosylinositol phosphorylceramide C (C26) [Golgi] -> 1.11646 mannosylinositol phosphorylceramide backbone [Golgi] + 0.284483 C18:0 chain [cytoplasm] + 0.396698 C26:0 chain [cytoplasm] | several | - | - | -
MIPC transport | mannosylinositol phosphorylceramide C (C26) [Golgi] -> mannosylinositol phosphorylceramide C (C26) [endoplasmic reticulum] | several | - | - | -
MIPC transport (reversible) | mannosylinositol phosphorylceramide C (C26) [endoplasmic reticulum] -> mannosylinositol phosphorylceramide C (C26) [Golgi] | several | - | - | -
MIPC synthase | GDP-alpha-D-mannose + inositol-P-ceramide D (C24) -> GDP + mannosylinositol phosphorylceramide D (C24) | Golgi | 2.-.-.-, 2.4.-.- | C5DEG8_LACTC and C5DIE8_LACTC | -
inositolphosphotransferase (PI (1-16:0, 2-16:1) MIPC-D (C24)) | mannosylinositol phosphorylceramide D (C24) [Golgi] + 1-phosphatidyl-1D-myo-inositol (1-16:0, 2-16:1) [Golgi membrane] -> inositol phosphomannosylinositol phosphoceramide D (C24) [Golgi] + diglyceride (1-16:0, 2-16:1) [Golgi membrane] | several | 2.-.-.- | C5E2T6_LACTC | -
inositol phosphomannosylinositol phosphoceramide D (C24) [Golgi] SLIME rxn | inositol phosphomannosylinositol phosphoceramide D (C24) [Golgi] -> 1.34653 inositol phosphomannosylinositol phosphoceramide backbone [Golgi] + 0.284483 C18:0 chain [cytoplasm] + 0.368644 C24:0 chain [cytoplasm] | several | - | - | -
M(IP)2C transport | inositol phosphomannosylinositol phosphoceramide D (C24) [Golgi] -> inositol phosphomannosylinositol phosphoceramide D (C24) [endoplasmic reticulum] | several | - | - | -
M(IP)2C transport (reversible) | inositol phosphomannosylinositol phosphoceramide D (C24) [endoplasmic reticulum] -> inositol phosphomannosylinositol phosphoceramide D (C24) [Golgi] | several | - | - | -
inositolphosphotransferase (PI (1-16:1, 2-16:1) MIPC-D (C24)) | mannosylinositol phosphorylceramide D (C24) [Golgi] + 1-phosphatidyl-1D-myo-inositol (1-16:1, 2-16:1) [Golgi membrane] -> inositol phosphomannosylinositol phosphoceramide D (C24) [Golgi] + diglyceride (1-16:1, 2-16:1) [Golgi membrane] | several | 2.-.-.- | C5E2T6_LACTC | -
inositolphosphotransferase (PI (1-18:0, 2-16:1) MIPC-D (C24)) | mannosylinositol phosphorylceramide D (C24) [Golgi] + 1-phosphatidyl-1D-myo-inositol (1-18:0, 2-16:1) [Golgi membrane] -> inositol phosphomannosylinositol phosphoceramide D (C24) [Golgi] + diglyceride (1-18:0, 2-16:1) [Golgi membrane] | several | 2.-.-.- | C5E2T6_LACTC | -
inositolphosphotransferase (PI (1-18:1, 2-16:1) MIPC-D (C24)) | mannosylinositol phosphorylceramide D (C24) [Golgi] + 1-phosphatidyl-1D-myo-inositol (1-18:1, 2-16:1) [Golgi membrane] -> inositol phosphomannosylinositol phosphoceramide D (C24) [Golgi] + diglyceride (1-18:1, 2-16:1) [Golgi membrane] | several | 2.-.-.- | C5E2T6_LACTC | -
inositolphosphotransferase (PI (1-16:0, 2-18:1) MIPC-D (C24)) | mannosylinositol phosphorylceramide D (C24) [Golgi] + 1-phosphatidyl-1D-myo-inositol (1-16:0, 2-18:1) [Golgi membrane] -> inositol phosphomannosylinositol phosphoceramide D (C24) [Golgi] + diglyceride (1-16:0, 2-18:1) [Golgi membrane] | several | 2.-.-.- | C5E2T6_LACTC | -
inositolphosphotransferase (PI (1-16:1, 2-18:1) MIPC-D (C24)) | mannosylinositol phosphorylceramide D (C24) [Golgi] + 1-phosphatidyl-1D-myo-inositol (1-16:1, 2-18:1) [Golgi membrane] -> inositol phosphomannosylinositol phosphoceramide D (C24) [Golgi] + diglyceride (1-16:1, 2-18:1) [Golgi membrane] | several | 2.-.-.- | C5E2T6_LACTC | -
inositolphosphotransferase (PI (1-18:0, 2-18:1) MIPC-D (C24)) | mannosylinositol phosphorylceramide D (C24) [Golgi] + 1-phosphatidyl-1D-myo-inositol (1-18:0, 2-18:1) [Golgi membrane] -> inositol phosphomannosylinositol phosphoceramide D (C24) [Golgi] + diglyceride (1-18:0, 2-18:1) [Golgi membrane] | several | 2.-.-.- | C5E2T6_LACTC | -
inositolphosphotransferase (PI (1-18:1, 2-18:1) MIPC-D (C24)) | mannosylinositol phosphorylceramide D (C24) [Golgi] + 1-phosphatidyl-1D-myo-inositol (1-18:1, 2-18:1) [Golgi membrane] -> inositol phosphomannosylinositol phosphoceramide D (C24) [Golgi] + diglyceride (1-18:1, 2-18:1) [Golgi membrane] | several | 2.-.-.- | C5E2T6_LACTC | -